A KEGG organism pathway
Organism: Microbacterium binotii (Prokaryotes > Bacteria > Actinomycetota > Microbacterium)
Genes are placed on KEGG's reference pathway by orthology. The organism may not use every step.
Only part of this genome's gene assignments is listed here.

[Reaction sequence 1]
1. Pantothenate => D-4'-Phosphopantothenate. ATP + Pantothenate <=> ADP + D-4'-Phosphopantothenate (R03018, EC 2.7.1.33). Catalysed by type I pantothenate kinase: coaA (LXM64_12845).
2. D-4'-Phosphopantothenate => (R)-4'-Phosphopantothenoyl-L-cysteine. CTP + D-4'-Phosphopantothenate + L-Cysteine <=> CMP + Diphosphate + (R)-4'-Phosphopantothenoyl-L-cysteine (R04231, EC 6.3.2.5). Catalysed by phosphopantothenoylcysteine decarboxylase / phosphopantothenate---cysteine ligase: coaBC (LXM64_02135).
3. (R)-4'-Phosphopantothenoyl-L-cysteine => Pantetheine 4'-phosphate. (R)-4'-Phosphopantothenoyl-L-cysteine <=> Pantetheine 4'-phosphate + CO2 (R03269, EC 4.1.1.36). Catalysed by phosphopantothenoylcysteine decarboxylase / phosphopantothenate---cysteine ligase: coaBC.
4. Pantetheine 4'-phosphate <=> Dephospho-CoA. ATP + Pantetheine 4'-phosphate <=> Diphosphate + Dephospho-CoA (R03035, EC 2.7.7.3). Catalysed by pantetheine-phosphate adenylyltransferase: coaD (LXM64_07490).
5. Dephospho-CoA => CoA. ATP + Dephospho-CoA <=> ADP + CoA (R00130, EC 2.7.1.24). Catalysed by dephospho-CoA kinase: coaE (LXM64_08065).

[Reaction sequence 2 (genes listed for only part of it)]
1. L-Valine <=> 3-Methyl-2-oxobutanoic acid. L-Valine + 2-Oxoglutarate <=> 3-Methyl-2-oxobutanoic acid + L-Glutamate (R01214, EC 2.6.1.42). Catalysed by branched-chain amino acid aminotransferase: LXM64_07215.
2. 3-Methyl-2-oxobutanoic acid => 2-Dehydropantoate. Reaction R01226.
3. 2-Dehydropantoate <=> (R)-Pantoate. (R)-Pantoate + NADP+ <=> 2-Dehydropantoate + NADPH + H+ (R02472, EC 1.1.1.169). Catalysed by 2-dehydropantoate 2-reductase: LXM64_14780.
4. New starting compound: L-Aspartate => beta-Alanine. Reaction R00489.
5. (R)-Pantoate + beta-Alanine => Pantothenate. ATP + (R)-Pantoate + beta-Alanine <=> AMP + Diphosphate + Pantothenate (R02473, EC 6.3.2.1). Catalysed by pantoate--beta-alanine ligase: panC (LXM64_01455).

[Further reactions]
* CoA + Apo-[acyl-carrier protein] => Acyl-carrier protein + Adenosine 3',5'-bisphosphate. CoA + Apo-[acyl-carrier protein] <=> Adenosine 3',5'-bisphosphate + Acyl-carrier protein (R01625, EC 2.7.8.7). Catalysed by holo-[acyl-carrier protein] synthase: LXM64_12835.
* Pyruvate => (S)-2-Acetolactate. (S)-2-Acetolactate + CO2 <=> 2 Pyruvate (R00226, EC 2.2.1.6). Catalysed by acetolactate synthase I/II/III large subunit: LXM64_07165, LXM64_14845; acetolactate synthase I/III small subunit: ilvN (LXM64_07170).
* (S)-2-Acetolactate => (R)-2,3-Dihydroxy-3-methylbutanoate. (R)-2,3-Dihydroxy-3-methylbutanoate + NADP+ <=> (S)-2-Acetolactate + NADPH + H+ (R04439, EC 1.1.1.86). Catalysed by ketol-acid reductoisomerase: ilvC (LXM64_07175).
* (R)-2,3-Dihydroxy-3-methylbutanoate => 3-Methyl-2-oxobutanoic acid. (R)-2,3-Dihydroxy-3-methylbutanoate <=> 3-Methyl-2-oxobutanoic acid + H2O (R04441, EC 4.2.1.9). Catalysed by dihydroxy-acid dehydratase: ilvD (LXM64_07160), LXM64_14025.
* 5,6-Dihydrouracil => 3-Ureidopropionate. 5,6-Dihydrouracil + H2O <=> 3-Ureidopropionate (R02269, EC 3.5.2.2). Catalysed by dihydropyrimidinase: hydA (LXM64_02380).
* 3-Ureidopropionate => beta-Alanine. 3-Ureidopropionate + H2O <=> beta-Alanine + CO2 + Ammonia (R00905, EC 3.5.1.6). Catalysed by beta-ureidopropionase: LXM64_02385.
* Pantetheine => Pantetheine 4'-phosphate. ATP + Pantetheine <=> ADP + Pantetheine 4'-phosphate (R02971, EC 2.7.1.33). Catalysed by type I pantothenate kinase: coaA.
* N-((R)-Pantothenoyl)-L-cysteine => (R)-4'-Phosphopantothenoyl-L-cysteine. ATP + N-((R)-Pantothenoyl)-L-cysteine <=> ADP + (R)-4'-Phosphopantothenoyl-L-cysteine (R04391, EC 2.7.1.33). Catalysed by type I pantothenate kinase: coaA.

The pathway described above: Pantothenate and CoA biosynthesis - Microbacterium binotii
KEGG pathway mbin00770
Class: Metabolism > Metabolism of cofactors and vitamins

[Modules complete in this genome]
* Valine/isoleucine biosynthesis, pyruvate => valine / 2-oxobutanoate => isoleucine (M00019)
* Coenzyme A biosynthesis, pantothenate => CoA (M00120)
